EMBL GEMs Desulforhopalus singaporensis DSM 12130: Reactions with no subsystem
Organism: Desulforhopalus singaporensis DSM 12130
19 reactions and 22 genes.

1. Alcohol dehydrogenase (propanol) (ALCD3), EC 1.1.1.202
   NAD+ + 1-Propanol <=> H+ + NADH + Propanal  (cytosol)
   Genes: WP_092219242.1 or WP_092219246.1

2. 4 carboxymuconolactone decarboxylase (CMLDC), EC 4.1.1.44
   4-Carboxymuconolactone => CO2 + H+ + 5-Oxo-4,5-dihydrofuran-2-acetate  (cytosol)

3. Cysteine lyase (nadph) (CYSLY3)
   L-Cysteine + H+ + NADPH => L-Alanine + Hydrogen sulfide + NADP+  (cytosol)
   Genes: WP_092223040.1

4. Biomass reaction (Growth)
   0.000215957 10-Formyltetrahydrofolate + 0.497466 L-Alanine + 0.000215957 S-Adenosyl-L-methionine + 0.286451 L-Arginine + 0.233442 L-Asparagine + 0.233442 L-Aspartate + 52.4155 ATP + 0.00504062 Calcium + 0.00504062 Chloride + 0.000557809 CoA + 9.68419e-05 Co2+ + 0.129292 CTP + 0.000686609 Cu2+ + 0.0886878 L-Cysteine + 0.0253397 DATP + 0.0261638 DCTP + 0.0261638 DGTP + 0.0253397 DTTP + 0.000215957 FAD + 0.00650293 Fe2+ + 0.00756142 Fe3+ + 0.254849 L-Glutamine + 0.254849 L-Glutamate + 0.59329 Glycine + 0.208303 GTP + 47.0666 H2O + 0.0917461 L-Histidine + 0.281354 L-Isoleucine + 0.189029 Potassium + 0.436303 L-Leucine + 0.332324 L-Lysine + 0.148832 L-Methionine + 0.00840103 Magnesium + 0.000215957 5,10-Methylenetetrahydrofolate + 0.000669178 Mn2+ + 9.68419e-05 Menaquinol 8 + 0.00177318 NAD+ + 0.000432883 NADP+ + 0.179414 L-Phenylalanine + 0.214074 L-Proline + 0.000215957 Pyridoxal 5'-phosphate + 0.000215957 Riboflavin + 0.208977 L-Serine + 0.004201 Sulfate + 0.000215957 5,6,7,8-Tetrahydrofolate + 0.000215957 Thiamine diphosphate + 0.245675 L-Threonine + 0.0550478 L-Tryptophan + 0.133541 L-Tyrosine + 0.0968419 Undecaprenyl-diphospho-N-acetylmuramoyl-(N-acetylglucosamine)-L-ala-D-glu-meso-2,6-diaminopimeloyl-D-ala-D-ala + 0.139553 UTP + 0.409798 L-Valine + 0.000330231 Zinc => 52.2462 ADP + 52.2462 H+ + 52.242 Phosphate + 0.749462 Diphosphate  (cytosol)

5. LL-diaminopimelate aminotransferase (DAPNH4T), EC 2.6.1.83
   LL-2,6-Diaminoheptanedioate + 2-Oxoglutarate => L-Glutamate + H+ + H2O + 2,3,4,5-Tetrahydrodipicolinate  (cytosol)
   Genes: WP_092222360.1

6. 3 hydroxyacyl CoA dehydratase  3 hydroxydodecanoyl CoA (ECOAH5_2)
   (S)-3-Hydroxydodecanoyl-CoA <=> H2O + Trans Dodec 2 enoyl CoA  (cytosol)
   Genes: WP_092221216.1 or WP_092224345.1

7. NAD(P)H-flavin oxidoreductase (FLDO), EC 1.5.1.39
   Reduced FMN + NADP+ => FMN + H+ + NADPH  (cytosol)
   Genes: WP_092225446.1

8. 3 hydroxyacyl CoA dehydrogenase  acetoacetyl CoA (HACD1_2)
   Acetoacetyl-CoA + H+ + NADH <=> NAD+ + S 3 Hydroxybutyryl CoA  (cytosol)
   Genes: WP_092221456.1 or WP_092223846.1

9. 3 hydroxyacyl CoA dehydratase  3 hydroxybutanoyl CoA (ECOAH1_2)
   S 3 Hydroxybutyryl CoA <=> Crotonoyl-CoA + H2O  (cytosol)
   Genes: WP_092221216.1 or WP_092224345.1

10. Hydroxymethylglutaryl CoA synthase (ir) (HMGCOASi), EC 2.3.3.10
   Acetoacetyl-CoA + Acetyl-CoA + H2O => CoA + H+ + Hydroxymethylglutaryl CoA  (cytosol)

11. IMP cyclohydrolase (ICH), EC 3.5.4.10
   5-Formamido-1-(5-phospho-D-ribosyl)imidazole-4-carboxamide => H2O + IMP  (cytosol)
   Genes: WP_092220432.1

12. Acetohydroxy acid isomeroreductase (KARA1i), EC 1.1.1.86
   (S)-2-Acetolactate + H+ + NADPH => (R)-2,3-Dihydroxy-3-methylbutanoate + NADP+  (cytosol)
   Genes: WP_092223197.1

13. Methylmalonate semialdehyde dehydrogenase (MMSAD1_1)
   CoA + NAD+ + 2R 2 Methyl 3 oxopropanoate => CO2 + NADH + Propanoyl-CoA  (cytosol)
   Genes: WP_092218647.1

14. NADH oxidase (NOX), EC 1.6.3.3
   H+ + NADH + O2 => Hydrogen peroxide + NAD+  (cytosol)
   Genes: WP_092226011.1 and WP_092226393.1

15. Phosphoglycerate mutase (PGM_1), EC 5.4.2.12
   3-Phospho-D-glycerate <=> D-Glycerate 2-phosphate  (cytosol)
   Genes: WP_092220413.1 or WP_092225002.1

16. Acetaldehyde:ferredoxin oxidoreductase (AOR_CL)
   Acetaldehyde + H2O + Ferredoxin (oxidized form 4:2) => Acetate + 3 H+ + Ferredoxin (reduced form 4:2)  (cytosol)
   Genes: WP_092225835.1

17. Ferredoxin : nadp reductase (FRNDPR2r_1)
   H+ + NADH + 2 NADP+ + Ferredoxin (reduced form 4:2) => NAD+ + 2 NADPH + Ferredoxin (oxidized form 4:2)  (cytosol)
   Genes: WP_092224659.1

18. Oxygen Independent coproporphyrinogen-III oxidase (CPPPGOAN2_1)
   2 S-Adenosyl-L-methionine + Coproporphyrinogen III + 2 NADPH + 2 Ferredoxin (oxidized form 4:2) => 2 CO2 + 2 5'-Deoxyadenosine + 2 H+ + 2 L-Methionine + 2 NADP+ + Protoporphyrinogen IX + 2 Ferredoxin (reduced form 4:2)  (cytosol)
   Genes: WP_092223351.1

19. Nitrogenase (NIT1b_1)
   16 ATP + 16 H2O + 4 Ferredoxin (reduced form 4:2) + Nitrogen => 16 ADP + 6 H+ + H2 + 2 Ammonium + 16 Phosphate + 4 Ferredoxin (oxidized form 4:2)  (cytosol)
   Genes: WP_092222109.1 and WP_092222111.1 and WP_092222117.1

Genes: WP_092219242.1, WP_092219246.1, WP_092225835.1, WP_092223351.1, WP_092223040.1, WP_092222360.1, WP_092221216.1, WP_092224345.1, WP_092225446.1, WP_092224659.1, WP_092221456.1, WP_092223846.1, WP_092220432.1, WP_092223197.1, WP_092218647.1, WP_092222109.1, WP_092222111.1, WP_092222117.1, WP_092226011.1, WP_092226393.1, WP_092220413.1, WP_092225002.1